# C5-Branched dibasic acid metabolism - Bifidobacterium eulemuris
KEGG pathway beu00660
Organism: Bifidobacterium eulemuris (Prokaryotes > Bacteria > Actinomycetota > Bifidobacterium)
Projected from a reference pathway through KEGG orthologs, so not all of it need apply to this organism.
Class: Metabolism > Carbohydrate metabolism

[Isoleucine biosynthesis, pyruvate => 2-oxobutanoate (module M00535, partly present)]
(1) Pyruvate => (R)-2-Methylmalate. Reaction R07399. No gene is listed for this step.
(2) (R)-2-Methylmalate <=> 2-Methylmaleate. (R)-2-Methylmalate <=> 2-Methylmaleate + H2O (R03896, EC 4.2.1.35). Catalysed by 3-isopropylmalate/(R)-2-methylmalate dehydratase large subunit: leuC (BE0216_08725); 3-isopropylmalate/(R)-2-methylmalate dehydratase small subunit: leuD (BE0216_08730).
(3) 2-Methylmaleate <=> D-erythro-3-Methylmalate. 2-Methylmaleate + H2O <=> D-erythro-3-Methylmalate (R03898, EC 4.2.1.35). Catalysed by 3-isopropylmalate/(R)-2-methylmalate dehydratase large subunit: leuC; 3-isopropylmalate/(R)-2-methylmalate dehydratase small subunit: leuD.
(4) D-erythro-3-Methylmalate <=> 2-Oxobutanoate. 2-Oxobutanoate + CO2 + NADH + H+ <=> D-erythro-3-Methylmalate + NAD+ (R00994, EC 1.1.1.85). Catalysed by 3-isopropylmalate dehydrogenase: BE0216_09930.

[Further reactions]
  Pyruvate => (S)-2-Acetolactate. (S)-2-Acetolactate + CO2 <=> 2 Pyruvate (R00226, EC 2.2.1.6). Catalysed by acetolactate synthase I/II/III large subunit: BE0216_09265; acetolactate synthase I/III small subunit: ilvN (BE0216_09260).
  Itaconate <=> Itaconyl-CoA. ATP + Itaconate + CoA <=> ADP + Orthophosphate + Itaconyl-CoA (R02404, EC 6.2.1.5). Catalysed by succinyl-CoA synthetase alpha subunit: sucD (BE0216_01780); succinyl-CoA synthetase beta subunit: sucC (BE0216_01775).
